Phosphatidylglycerol biosynthesis in Eubacterium maltosivorans

Class: Phospholipid metabolism. Proteins placed by automatic annotation (unreviewed entries).

Sub-pathway: phosphatidylglycerol from CDP-diacylglycerol
Step 1 of 2: CDP-diacylglycerol--glycerol-3-phosphate 1-phosphatidyltransferase (EC 2.7.8.5). Genes: pgsA (CPZ25_002905, A0A4P9C4N3), CPZ25_004190 (A0A4P9C5D0)
  a CDP-1,2-diacyl-sn-glycerol + sn-glycerol 3-phosphate = a 1,2-diacyl-sn-glycero-3-phospho-(1'-sn-glycero-3'-phosphate) + CMP + H(+) [RHEA:12593]
